Trehalose biosynthesis in Parvularcula marina

Class: Glycan biosynthesis. Proteins placed by automatic annotation (unreviewed entries).

Member: trehalose-phosphatase (EC 3.1.3.12). Genes: otsB (DX908_15765, A0A371R8F2)
  alpha,alpha-trehalose 6-phosphate + H2O = alpha,alpha-trehalose + phosphate [RHEA:23420]
